A KEGG organism pathway
Organism: Deinococcus sp. AJ005 (Prokaryotes > Bacteria > Deinococcota > Deinococcus)
Derived from the reference map by orthology, which does not show that the pathway is active here.

## Reactions
2-Oxo-2,3-dihydrofuran-5-acetate => 3-Oxoadipate. 2-Oxo-2,3-dihydrofuran-5-acetate + H2O <=> 3-Oxoadipate (R02991, EC 3.1.1.24). Catalysed by 3-oxoadipate enol-lactonase: DAAJ005_00560.
Catechol => 2-Hydroxymuconate semialdehyde. Catechol + Oxygen <=> 2-Hydroxymuconate semialdehyde (R00816, EC 1.13.11.2). Catalysed by catechol 2,3-dioxygenase: DAAJ005_06505.
2-Hydroxymuconate <=> gamma-Oxalocrotonate (R03966, EC 5.3.2.6). Catalysed by 4-oxalocrotonate tautomerase: DAAJ005_04575.
3-Oxoadipyl-CoA => Succinyl-CoA + Acetyl-CoA. Succinyl-CoA + Acetyl-CoA <=> CoA + 3-Oxoadipyl-CoA (R00829, EC 2.3.1.16). Catalysed by acetyl-CoA acyltransferase: DAAJ005_01475, DAAJ005_12755.
2-Carboxy-2,5-dihydro-5-oxofuran-2-acetate <=> 2-Oxo-2,3-dihydrofuran-5-acetate. 2-Carboxy-2,5-dihydro-5-oxofuran-2-acetate <=> 2-Oxo-2,3-dihydrofuran-5-acetate + CO2 (R03470, EC 4.1.1.44). Catalysed by 4-carboxymuconolactone decarboxylase: DAAJ005_12030.
3-Hydroxypimeloyl-CoA => 3-Oxopimeloyl-CoA. 3-Hydroxypimeloyl-CoA + NAD+ <=> 3-Oxopimeloyl-CoA + NADH + H+ (R05305, EC 1.1.1.35). Catalysed by 3-hydroxyacyl-CoA dehydrogenase: DAAJ005_07440, DAAJ005_12770.
3-Oxopimeloyl-CoA => Glutaryl-CoA. 3-Oxopimeloyl-CoA + CoA <=> Glutaryl-CoA + Acetyl-CoA (R05586, EC 2.3.1.16). Catalysed by acetyl-CoA acyltransferase: DAAJ005_01475, DAAJ005_12755.
Glutaryl-CoA => Crotonoyl-CoA. Glutaryl-CoA + Electron-transferring flavoprotein <=> Crotonoyl-CoA + Reduced electron-transferring flavoprotein + CO2 (R02488, EC 1.3.8.6). Catalysed by glutaryl-CoA dehydrogenase: DAAJ005_12865, DAAJ005_01090.
(S)-3-Hydroxybutanoyl-CoA => Acetoacetyl-CoA. (S)-3-Hydroxybutanoyl-CoA + NADP+ <=> Acetoacetyl-CoA + NADPH + H+ (R01976, EC 1.1.1.157). Catalysed by 3-hydroxybutyryl-CoA dehydrogenase: DAAJ005_10130.
Acetoacetyl-CoA => Acetyl-CoA. 2 Acetyl-CoA <=> CoA + Acetoacetyl-CoA (R00238, EC 2.3.1.16, 2.3.1.9). Catalysed by acetyl-CoA C-acetyltransferase: DAAJ005_10145, DAAJ005_07455, DAAJ005_16475; acetyl-CoA acyltransferase: DAAJ005_01475, DAAJ005_12755.
3-Sulfocatechol => 2-Hydroxymuconate. 3-Sulfocatechol + Oxygen + H2O <=> 2-Hydroxymuconate + Sulfite (R07795, EC 1.13.11.2). Catalysed by catechol 2,3-dioxygenase: DAAJ005_06505.

This pathway is Benzoate degradation - Deinococcus sp. AJ005.
KEGG pathway dein00362
Class: Metabolism > Xenobiotics biodegradation and metabolism
